3-deoxy-D-manno-octulosonate biosynthesis in Desulfofustis glycolicus DSM 9705

Class: Carbohydrate biosynthesis. Proteins placed by automatic annotation (unreviewed entries).

Sub-pathway: 3-deoxy-D-manno-octulosonate from D-ribulose 5-phosphate
Step 2 of 3: 3-deoxy-8-phosphooctulonate synthase (EC 2.5.1.55). Genes: kdsA (SAMN02745124_02382, A0A1M5WKY9)
  D-arabinose 5-phosphate + phosphoenolpyruvate + H2O = 3-deoxy-alpha-D-manno-2-octulosonate-8-phosphate + phosphate [RHEA:14053]
